Lipid IV(A) biosynthesis in Paraburkholderia bryophila

Class: Glycolipid biosynthesis. Proteins placed by automatic annotation (unreviewed entries).

Sub-pathway: lipid IV(A) from (3R)-3-hydroxytetradecanoyl-[acyl-carrier-protein] and UDP-N-acetyl-alpha-D-glucosamine
Step 1 of 6: acyl-[acyl-carrier-protein]--UDP-N-acetylglucosamine O-acyltransferase (EC 2.3.1.129). Genes: lpxA (GGD40_000002, A0A7Z0B4Y3)
  a (3R)-hydroxyacyl-[ACP] + UDP-N-acetyl-alpha-D-glucosamine = a UDP-3-O-[(3R)-3-hydroxyacyl]-N-acetyl-alpha-D-glucosamine + holo-[ACP] [RHEA:67812]
Step 2 of 6: UDP-3-O-acyl-N-acetylglucosamine deacetylase (EC 3.5.1.108). Genes: lpxC (GGD40_002998, A0A7Y9WM59), lpxC (GGD40_007202, A0A7Y9WWZ1)
  a UDP-3-O-[(3R)-3-hydroxyacyl]-N-acetyl-alpha-D-glucosamine + H2O = a UDP-3-O-[(3R)-3-hydroxyacyl]-alpha-D-glucosamine + acetate [RHEA:67816]
Step 4 of 6: UDP-2,3-diacylglucosamine diphosphatase (EC 3.6.1.54). Genes: lpxH (GGD40_004189, A0A7Z0AWU9)
  UDP-2-N,3-O-bis[(3R)-3-hydroxytetradecanoyl]-alpha-D-glucosamine + H2O = 2-N,3-O-bis[(3R)-3-hydroxytetradecanoyl]-alpha-D-glucosaminyl 1-phosphate + UMP + 2 H(+) [RHEA:25213]
Step 6 of 6: tetraacyldisaccharide 4'-kinase (EC 2.7.1.130). Genes: lpxK (GGD40_003291, A0A7Z0B8U8)
  a lipid A disaccharide + ATP = a lipid IVA + ADP + H(+) [RHEA:67840]
